CDP-diacylglycerol biosynthesis in Thermoanaerobacter kivui

Class: Phospholipid metabolism. Proteins placed by automatic annotation (unreviewed entries).

Sub-pathway: CDP-diacylglycerol from sn-glycerol 3-phosphate
Step 3 of 3: phosphatidate cytidylyltransferase (EC 2.7.7.41). Genes: cdsA (TKV_c13230, A0A097ARR1)
  a 1,2-diacyl-sn-glycero-3-phosphate + CTP + H(+) = a CDP-1,2-diacyl-sn-glycerol + diphosphate [RHEA:16229]
